Organism: Teichococcus rhizosphaerae. Proteins placed by automatic annotation (unreviewed entries).

Sub-pathway: FAD from FMN
Step 1 of 1: FAD synthase (EC 2.7.7.2); riboflavin kinase (EC 2.7.1.26). Genes: CR162_06330 (A0A2C7AE84)
  FMN + ATP + H(+) = FAD + diphosphate [RHEA:17237]
  riboflavin + ATP = FMN + ADP + H(+) [RHEA:14357]

Pathway: FAD biosynthesis (cofactor biosynthesis) in Teichococcus rhizosphaerae.
